Vesicle trafficking > post-Golgi trafficking > clathrin coated vesicle (CCV) machinery > CCV accessory factor activities > clathrin uncoating protein (AUL)
Quercus lobata, MapMan bin assignment (PLAZA 5.0)

Identifier: 22.3.1.8.4
Parent bin: Vesicle trafficking > post-Golgi trafficking > clathrin coated vesicle (CCV) machinery > CCV accessory factor activities

Genes assigned to this bin (8):
- AUL1 (auxin-like 1 protein)
- LOC115960020 (Chaperone DnaJ-domain superfamily protein)
- LOC115963608 (auxilin-related protein 2-like)
- LOC115988594 (Chaperone DnaJ-domain superfamily protein)
- QL01p055674
- QL02p007759
- QL06p047072
- QL10p040983
